Pathway: Citrate cycle (TCA cycle) - Anaplasma centrale
KEGG pathway acn00020
Organism: Anaplasma centrale (Prokaryotes > Bacteria > Alphaproteobacteria > Anaplasma)
The steps and any description are KEGG's general ones. This genome's genes are matched to them by orthology.
Class: Metabolism > Carbohydrate metabolism

The citrate cycle (TCA cycle, Krebs cycle) is an important aerobic pathway for the final steps of the oxidation of carbohydrates and fatty acids. The cycle starts with acetyl-CoA, the activated form of acetate, derived from glycolysis and pyruvate oxidation for carbohydrates and from beta oxidation of fatty acids. The two-carbon acetyl group in acetyl-CoA is transferred to the four-carbon compound of oxaloacetate to form the six-carbon compound of citrate. In a series of reactions two carbons in citrate are oxidized to CO2 and the reaction pathway supplies NADH for use in the oxidative phosphorylation and other metabolic processes. The pathway also supplies important precursor metabolites including 2-oxoglutarate. At the end of the cycle the remaining four-carbon part is transformed back to oxaloacetate. According to the genome sequence data, many organisms seem to lack genes for the full cycle, but contain genes for specific segments.

Citrate cycle (TCA cycle, Krebs cycle) (module M00009, complete in this genome)
1) Acetyl-CoA + Oxaloacetate <=> Citrate. Citrate + CoA <=> Acetyl-CoA + H2O + Oxaloacetate (R00351, EC 2.3.3.1). Catalysed by citrate synthase: gltA (ACIS_00209).
2) Citrate <=> Isocitrate. Citrate <=> cis-Aconitate + H2O (R01325, EC 4.2.1.3). Catalysed by aconitate hydratase: acnA (ACIS_00321). Then: Isocitrate <=> cis-Aconitate + H2O (R01900, EC 4.2.1.3). Catalysed by aconitate hydratase: acnA. Alternatively: Citrate <=> Isocitrate (R01324, EC 4.2.1.3). Catalysed by aconitate hydratase: acnA.
3) Isocitrate => 2-Oxoglutarate. Isocitrate + NADP+ <=> Oxalosuccinate + NADPH + H+ (R01899, EC 1.1.1.42). Catalysed by isocitrate dehydrogenase: icd (ACIS_00241). Then: Oxalosuccinate <=> 2-Oxoglutarate + CO2 (R00268, EC 1.1.1.42). Catalysed by isocitrate dehydrogenase: icd. Alternatively: Isocitrate + NADP+ <=> 2-Oxoglutarate + CO2 + NADPH + H+ (R00267, EC 1.1.1.42). Catalysed by isocitrate dehydrogenase: icd.
4) 2-Oxoglutarate + Enzyme N6-(lipoyl)lysine => [Dihydrolipoyllysine-residue succinyltransferase] S-succinyldihydrolipoyllysine. 2-Oxoglutarate + Thiamin diphosphate <=> 3-Carboxy-1-hydroxypropyl-ThPP + CO2 (R00621, EC 1.2.4.2). Catalysed by 2-oxoglutarate dehydrogenase E1 component: sucA (ACIS_00895). Then: 3-Carboxy-1-hydroxypropyl-ThPP + Enzyme N6-(lipoyl)lysine <=> [Dihydrolipoyllysine-residue succinyltransferase] S-succinyldihydrolipoyllysine + Thiamin diphosphate (R03316, EC 1.2.4.2). Catalysed by 2-oxoglutarate dehydrogenase E1 component: sucA. Alternatively: 2-Oxoglutarate + Enzyme N6-(lipoyl)lysine <=> [Dihydrolipoyllysine-residue succinyltransferase] S-succinyldihydrolipoyllysine + CO2 (R01700, EC 1.2.4.2). Catalysed by 2-oxoglutarate dehydrogenase E1 component: sucA.
5) [Dihydrolipoyllysine-residue succinyltransferase] S-succinyldihydrolipoyllysine <=> Succinyl-CoA + Enzyme N6-(dihydrolipoyl)lysine. Succinyl-CoA + Enzyme N6-(dihydrolipoyl)lysine <=> CoA + [Dihydrolipoyllysine-residue succinyltransferase] S-succinyldihydrolipoyllysine (R02570, EC 2.3.1.61). Catalysed by 2-oxoglutarate dehydrogenase E2 component (dihydrolipoamide succinyltransferase): ACIS_00275.
6) Enzyme N6-(dihydrolipoyl)lysine <=> Enzyme N6-(lipoyl)lysine. Enzyme N6-(dihydrolipoyl)lysine + NAD+ <=> Enzyme N6-(lipoyl)lysine + NADH + H+ (R07618, EC 1.8.1.4). Catalysed by dihydrolipoyl dehydrogenase: lpdA (ACIS_00543), pdhD (ACIS_01074).
7) Succinyl-CoA <=> Succinate. ATP + Succinate + CoA <=> ADP + Orthophosphate + Succinyl-CoA (R00405, EC 6.2.1.5). Catalysed by succinyl-CoA synthetase alpha subunit: sucD (ACIS_01062); succinyl-CoA synthetase beta subunit: sucC (ACIS_01060).
8) Succinate <=> Fumarate. Quinone + Succinate <=> Hydroquinone + Fumarate (R02164, EC 1.3.5.1). Catalysed by succinate dehydrogenase flavoprotein subunit: sdhA (ACIS_01108); succinate dehydrogenase iron-sulfur subunit: sdhB (ACIS_01107); succinate dehydrogenase cytochrome b subunit: sdhC (ACIS_01005); succinate dehydrogenase membrane anchor subunit: sdhD (ACIS_01004).
9) Fumarate <=> (S)-Malate. (S)-Malate <=> Fumarate + H2O (R01082, EC 4.2.1.2). Catalysed by fumarate hydratase, class II: fumC (ACIS_00402).
10) (S)-Malate <=> Oxaloacetate. (S)-Malate + NAD+ <=> Oxaloacetate + NADH + H+ (R00342, EC 1.1.1.37). Catalysed by malate dehydrogenase: mdh (ACIS_00745).

Pyruvate oxidation, pyruvate => acetyl-CoA (module M00307, complete in this genome)
1) Pyruvate + Thiamin diphosphate => 2-(alpha-Hydroxyethyl)thiamine diphosphate. Pyruvate + Thiamin diphosphate <=> 2-(alpha-Hydroxyethyl)thiamine diphosphate + CO2 (R00014, EC 1.2.4.1). Catalysed by pyruvate dehydrogenase E1 component subunit alpha: pdhA (ACIS_01167); pyruvate dehydrogenase E1 component subunit beta: pdhB (ACIS_01197).
2) 2-(alpha-Hydroxyethyl)thiamine diphosphate + Enzyme N6-(lipoyl)lysine <=> [Dihydrolipoyllysine-residue acetyltransferase] S-acetyldihydrolipoyllysine + Thiamin diphosphate (R03270, EC 1.2.4.1). Catalysed by pyruvate dehydrogenase E1 component subunit alpha: pdhA; pyruvate dehydrogenase E1 component subunit beta: pdhB.
3) [Dihydrolipoyllysine-residue acetyltransferase] S-acetyldihydrolipoyllysine <=> Acetyl-CoA + Enzyme N6-(dihydrolipoyl)lysine. Acetyl-CoA + Enzyme N6-(dihydrolipoyl)lysine <=> CoA + [Dihydrolipoyllysine-residue acetyltransferase] S-acetyldihydrolipoyllysine (R02569, EC 2.3.1.12). Catalysed by pyruvate dehydrogenase E2 component (dihydrolipoyllysine-residue acetyltransferase): pdhC (ACIS_00204).
- Alternative to steps 1-3: Pyruvate => Acetyl-CoA. Pyruvate + CoA + NAD+ <=> Acetyl-CoA + CO2 + NADH + H+ (R00209, EC 1.2.1.104). Catalysed by pyruvate dehydrogenase E1 component subunit alpha: pdhA; pyruvate dehydrogenase E1 component subunit beta: pdhB; dihydrolipoyl dehydrogenase: lpdA, pdhD; pyruvate dehydrogenase E2 component (dihydrolipoyllysine-residue acetyltransferase): pdhC.
4) Enzyme N6-(dihydrolipoyl)lysine <=> Enzyme N6-(lipoyl)lysine. Reaction R07618 (lpdA, pdhD), as in step 6 of module M00009.

Compounds on the reference map, across all species
Pyruvate; Acetyl-CoA; 2-Oxoglutarate; Oxaloacetate; Succinate; Thiamin diphosphate; Phosphoenolpyruvate; Succinyl-CoA; Fumarate; (S)-Malate; Citrate; Isocitrate; cis-Aconitate; 2-(alpha-Hydroxyethyl)thiamine diphosphate; Oxalosuccinate; 3-Carboxy-1-hydroxypropyl-ThPP; Enzyme N6-(lipoyl)lysine; Enzyme N6-(dihydrolipoyl)lysine; [Dihydrolipoyllysine-residue succinyltransferase] S-succinyldihydrolipoyllysine; [Dihydrolipoyllysine-residue acetyltransferase] S-acetyldihydrolipoyllysine

Modules complete in this genome
- Citrate cycle, first carbon oxidation, oxaloacetate => 2-oxoglutarate (M00010)
- Citrate cycle, second carbon oxidation, 2-oxoglutarate => oxaloacetate (M00011)
- Citrate cycle (TCA cycle, Krebs cycle) (M00009)
- Pyruvate oxidation, pyruvate => acetyl-CoA (M00307)

Related pathways
- Glycolysis / Gluconeogenesis; Fatty acid biosynthesis; Oxidative phosphorylation; Arginine biosynthesis; Alanine, aspartate and glutamate metabolism; Valine, leucine and isoleucine degradation; D-Amino acid metabolism; Glyoxylate and dicarboxylate metabolism
